Organism: Rathayibacter oskolensis. Proteins placed by automatic annotation (unreviewed entries).

Member: 3-hydroxyacyl-CoA dehydrogenase (EC 1.1.1.35). Genes: SAMN06295885_1439 (A0A1X7NKJ2)
  a (3S)-3-hydroxyacyl-CoA + NAD(+) = a 3-oxoacyl-CoA + NADH + H(+) [RHEA:22432]

Pathway: fatty acid beta-oxidation (lipid metabolism) in Rathayibacter oskolensis.
